One subsystem of 1347903.3 (emmamglass/ProbioticsAndWomensHealth), a genome-scale metabolic model of Lederbergia wuyishanensis: 10 reactions and 13 genes.
The model file names no subsystems; reactions are grouped by the subsystem or pathway that their identifiers have in BiGG, VMH, KEGG or MetaCyc, so a group may be only a fragment of its pathway.
Identifiers like baco:OXB_0861 are KEGG genes, often of other species, which seem to stand in for this genome's matching genes.

1. Catechol:oxygen 2,3-oxidoreductase(decyclizing), EC 1.13.11.2
   Catechol + O2 => 2-Hydroxymuconic semialdehyde + H+  (cytosol)
   Genes: baco:OXB_0861 or bfd:NCTC4823_00341 or spsy:AZE41_21360

2. 2,3-dihydroxybenzenesulfonate 2,3-dioxygenase, EC 1.13.11.2
   3-Sulfocatechol + H2O + O2 => 2-Hydroxymuconate + 2 H+ + Sulfite  (cytosol)
   Genes: baco:OXB_0861 or bfd:NCTC4823_00341 or spsy:AZE41_21360

3. 4-oxalocrotonate tautomerase, EC 5.3.2.-, 5.3.2.6
   2-Hydroxymuconate <=> 4-Oxalocrotonate  (cytosol)
   Genes: atw:C0099_10385 or bcoh:BC6307_22275

4. (S)-3-Hydroxybutanoyl-CoA:NADP+ oxidoreductase, EC 1.1.1.157
   NADPH + H+ + Acetoacetyl-CoA <=> (S)-3-Hydroxybutyryl-CoA + NADP  (cytosol)
   Genes: nmk:CHR53_27220

5. 2-Hydroxy-4-oxobutane-1,2,4-tricarboxylate 2,3-hydro-lyase, EC 4.2.1.83
   4-Carboxy-4-hydroxy-2-oxoadipate <=> 4-Oxalomesaconate + H2O  (cytosol)
   Genes: paej:H70737_19345 or sacs:SUSAZ_05460

6. 4-Carboxymuconolactone carboxy-lyase, EC 4.1.1.44
   4-Carboxymuconolactone + H+ => 3-oxoadipate-enol-lactone + CO2  (cytosol)
   Genes: gsu:GSU1313

7. 3-hydroxypimeloyl-CoA:NAD+ oxidoreductase, EC 1.1.1.259
   3-Hydroxypimelyl-CoA + NAD <=> 3-Ketopimelyl-CoA + NADH + H+  (cytosol)
   Genes: bfd:NCTC4823_01056

8. dicarboxylate 3oxoacyl-coa thiolase (c7:0), EC 2.3.1.-
   3-Ketopimelyl-CoA + CoA <=> Glutaryl-CoA + Acetyl-CoA  (cytosol)
   Genes: bag:Bcoa_2269

9. 2-Pyrone-4,6-dicarboxylate lactonohydrolase, EC 3.1.1.57
   2-Pyrone-4,6-dicarboxylate + H2O <=> 4-Carboxy-2-hydroxyhexa-2,4-dienedioate + H+  (cytosol)
   Genes: gmr:GmarT_08140

10. rxn03864, EC 1.1.1.-
   2-Hydroxycyclohexane-1-carboxyl-CoA + NAD => 2-Oxocyclohexane-1-carbonyl-CoA + NADH + H+  (cytosol)
   Genes: mshg:MSG_04249

Genes: bag:Bcoa_2269, baco:OXB_0861, bfd:NCTC4823_00341, spsy:AZE41_21360, nmk:CHR53_27220, paej:H70737_19345, sacs:SUSAZ_05460, atw:C0099_10385, bcoh:BC6307_22275, gsu:GSU1313, bfd:NCTC4823_01056, gmr:GmarT_08140, mshg:MSG_04249

Subsystem: Benzoate degradation